# RNA processing > ribonuclease activities > protein-only ribonuclease (RNase P)

Organism: Brachypodium distachyon
Source: MapMan bin assignment (PLAZA 5.0)

Genes assigned to this bin (3):
- LOC100845397 (proteinaceous RNase P 1, chloroplastic/mitochondrial)
- LOC100821676 (proteinaceous RNase P 1, chloroplastic/mitochondrial)
- LOC100835940 (proteinaceous RNase P 2)

Identifier: 16.6.2
Parent bin: RNA processing > ribonuclease activities
